Organism: Cocleimonas flava. Proteins placed by automatic annotation (unreviewed entries).

Member: gamma-glutamyltransferase (EC 2.3.2.2); glutathione gamma-glutamate hydrolase (EC 3.4.19.13). Genes: EV695_3985 (A0A4V2P7V4)
  an N-terminal (5-L-glutamyl)-[peptide] + an alpha-amino acid = 5-L-glutamyl amino acid + an N-terminal L-alpha-aminoacyl-[peptide] [RHEA:23904]
  an S-substituted glutathione + H2O = an S-substituted L-cysteinylglycine + L-glutamate [RHEA:59468]
  glutathione + H2O = L-cysteinylglycine + L-glutamate [RHEA:28807]
Member: glutathione gamma-glutamate hydrolase (EC 3.4.19.13); gamma-glutamyltransferase (EC 2.3.2.2). Genes: EV695_3119 (A0A4R1EV53)
  glutathione + H2O = L-cysteinylglycine + L-glutamate [RHEA:28807]
  an N-terminal (5-L-glutamyl)-[peptide] + an alpha-amino acid = 5-L-glutamyl amino acid + an N-terminal L-alpha-aminoacyl-[peptide] [RHEA:23904]
  an S-substituted glutathione + H2O = an S-substituted L-cysteinylglycine + L-glutamate [RHEA:59468]

Pathway: glutathione metabolism (sulfur metabolism) in Cocleimonas flava.
